APEX1: predicted functional interactions
Reactome functional interaction network. Organism: Homo sapiens.

APEX1 has a predicted functional interaction (classifier score) with ACTL6A (0.90), APTX (0.89), BRD4 (0.91), CLN5 (0.91), DNMT1 (0.88), DOT1L (0.89), ERCC5 (0.89), GADD45A (0.91), GTF2F1 (0.90), HDAC1 (0.92), HDAC2 (0.91), HDGF (0.88), HMGA2 (0.92), HMGB1 (0.94), HNRNPL (0.91), LIG4 (0.89), MSH5 (0.89), NAE1 (0.93), NEIL1 (0.89), NPM1 (0.90), NUDT1 (0.89), PRDM2 (0.89), PRMT5 (0.91), PRPF19 (0.94), PSIP1 (0.88), RNF4 (0.89), SET (0.90), SUPT4H1 (0.89), TERF2 (0.89), TXN (0.96), TXNRD1 (0.91), XRCC1 (0.90), XRCC5 (0.91).